MapMan bin: Protein modification > ADP-ribosylation
Species: Marchantia polymorpha
Database: MapMan bin assignment (PLAZA 5.0)
Identifier: 18.5
Parent bin: Protein modification
Child terms with annotated genes: Protein modification > ADP-ribosylation > protein ADP-ribosyltransferase (PARP) (3); Protein modification > ADP-ribosylation > poly(ADP-ribose) glycohydrolase (PARG) (1)

Protein modification > ADP-ribosylation > protein ADP-ribosyltransferase (PARP) (3):
Mapoly0154s0015, Mapoly0074s0022, Mapoly0030s0138

Protein modification > ADP-ribosylation > poly(ADP-ribose) glycohydrolase (PARG) (1):
- Mapoly0009s0113
